Organism: Bacillus aquiflavi. Proteins placed by automatic annotation (unreviewed entries).

Sub-pathway: L-leucine from 3-methyl-2-oxobutanoate
Step 1 of 4: 2-isopropylmalate synthase (EC 2.3.3.13). Genes: leuA (G4D64_09505, A0A6B3W1G0)
  3-methyl-2-oxobutanoate + acetyl-CoA + H2O = (2S)-2-isopropylmalate + CoA + H(+) [RHEA:21524]
Step 2 of 4: 3-isopropylmalate dehydratase (EC 4.2.1.33). Genes: leuC (G4D64_09495, A0A6B3VUP9), leuD (G4D64_09490, A0A6B3VWU3)
  (2R,3S)-3-isopropylmalate = (2S)-2-isopropylmalate [RHEA:32287]
Step 3 of 4: 3-isopropylmalate dehydrogenase (EC 1.1.1.85). Genes: leuB (G4D64_09500, A0A6B3VTW7)
  (2R,3S)-3-isopropylmalate + NAD(+) = 4-methyl-2-oxopentanoate + CO2 + NADH [RHEA:32271]
Step 4 of 4: branched-chain-amino-acid transaminase (EC 2.6.1.42). Genes: ilvE (G4D64_09525, A0A6B3VZJ3)
  L-leucine + 2-oxoglutarate = 4-methyl-2-oxopentanoate + L-glutamate [RHEA:18321]
  L-isoleucine + 2-oxoglutarate = (S)-3-methyl-2-oxopentanoate + L-glutamate [RHEA:24801]
  L-valine + 2-oxoglutarate = 3-methyl-2-oxobutanoate + L-glutamate [RHEA:24813]
Step 4 of 4: branched-chain-amino-acid transaminase (EC 2.6.1.42). Genes: G4D64_05210 (A0A6B3VUM0)
  L-isoleucine + 2-oxoglutarate = (S)-3-methyl-2-oxopentanoate + L-glutamate [RHEA:24801]
  L-leucine + 2-oxoglutarate = 4-methyl-2-oxopentanoate + L-glutamate [RHEA:18321]
  L-valine + 2-oxoglutarate = 3-methyl-2-oxobutanoate + L-glutamate [RHEA:24813]

Pathway: L-leucine biosynthesis (amino-acid biosynthesis) in Bacillus aquiflavi.
